Organism: Homo sapiens

Components:
1. TM4SF5 (Transmembrane 4 L6 family member 5, UniProt O14894)
2. ATL1 (Atlastin-1, UniProt Q8WXF7)
3. IMMP1L (Mitochondrial inner membrane protease subunit 1, UniProt Q96LU5)
4. CYSTM1 (Cysteine-rich transmembrane module-containing protein 1, UniProt Q9H1C7)

hu.MAP: huMAP3_06554.1
Evidence: machine learning method evidence used in automatic assertion (ECO:0008004)

Complex: Predicted complex ATL1-CYSTM1-IMMP1L-TM4SF5
Complex Portal accession: CPX-21249